MapMan bin: Cell wall organisation > hemicellulose > xylan > modification and degradation
Species: Chenopodium quinoa
Database: MapMan bin assignment (MapMan store resource 546)
Identifier: 21.2.2.2
Parent bin: Cell wall organisation > hemicellulose > xylan
Child terms with annotated genes: Cell wall organisation > hemicellulose > xylan > modification and degradation > O-acetyltransferase (RWA) (4); Cell wall organisation > hemicellulose > xylan > modification and degradation > xylan O-acetyltransferase (XOAT) (13); Cell wall organisation > hemicellulose > xylan > modification and degradation > glucuronoxylan 4-O-methyltransferase (4); Cell wall organisation > hemicellulose > xylan > modification and degradation > endo-beta-1,4-xylanase (2)

Cell wall organisation > hemicellulose > xylan > modification and degradation > O-acetyltransferase (RWA) (4):
- aur62016241-ra
- aur62027583-ra
- aur62030259-ra
- aur62032780-ra

Cell wall organisation > hemicellulose > xylan > modification and degradation > xylan O-acetyltransferase (XOAT) (13):
- aur62030483-ra
- aur62030770-ra
- aur62030769-ra
- aur62022949-ra
- aur62040407-ra
- aur62030523-ra
- aur62019537-ra
- aur62022901-ra
- aur62030524-ra
- aur62036101-ra
- aur62030522-ra
- aur62030768-ra
- aur62012309-ra

Cell wall organisation > hemicellulose > xylan > modification and degradation > glucuronoxylan 4-O-methyltransferase (4):
aur62001921-ra, aur62030414-ra, aur62010479-ra, aur62003888-ra

Cell wall organisation > hemicellulose > xylan > modification and degradation > endo-beta-1,4-xylanase (2):
aur62034971-ra aur62040107-ra
